Fatty acids biosynthesis in Geobacter metallireducens GS-15

Genome GCF_000012925.1 (Thermodesulfobacteriota); 15 of 15 orthologous groups present.

- AccA, Acetyl-CoA carboxylase alpha subunit (COG0825; EC 6.4.1.2): GMET_RS06120 (WP_004512154.1, 318 aa)
- AccB, Biotin carboxyl carrier protein (COG0511): GMET_RS04920 (WP_004514378.1, 159 aa)
- AccC, Biotin carboxylase (COG0439; EC 6.3.4.14): GMET_RS02245 (WP_004513817.1, 404 aa)
- AccD, Acetyl-CoA carboxylase beta subunit (COG0777; EC 6.4.1.2): GMET_RS12465 (WP_004512423.1, 280 aa)
- FabD, Malonyl CoA-acyl carrier protein transacylase (COG0331; EC 2.3.1.39): GMET_RS08045 (WP_004511465.1, 308 aa), GMET_RS08510 (WP_004514163.1, 280 aa)
- FabH, 3-oxoacyl-[acyl-carrier-protein] synthase III (COG0332; EC 2.3.1.41;EC 2.3.1.180): GMET_RS08040 (WP_004511466.1, 326 aa), GMET_RS16400 (WP_004512709.1, 326 aa)
- FabG, 3-oxoacyl-[acyl-carrier-protein] reductase (COG1028; EC 1.1.1.100): GMET_RS02110 (WP_004512394.1, 259 aa), GMET_RS02250 (WP_004513818.1, 280 aa), GMET_RS07705 (WP_004511537.1, 248 aa), GMET_RS07710 (WP_004511536.1, 249 aa), GMET_RS08050 (WP_004511464.1, 246 aa), GMET_RS08525 (WP_004514160.1, 245 aa), GMET_RS10390 (WP_004514044.1, 247 aa), GMET_RS10730 (WP_004513076.1, 255 aa), GMET_RS11050 (WP_011365950.1, 255 aa), GMET_RS11110 (WP_011365962.1, 254 aa), GMET_RS11165 (WP_011365973.1, 258 aa), GMET_RS11210 (WP_011365981.1, 261 aa), GMET_RS11235 (WP_011365986.1, 257 aa), GMET_RS11260 (WP_011365991.1, 266 aa), GMET_RS11325 (WP_011366003.1, 260 aa)
- FabA, 3-hydroxymyristoyl/3-hydroxydecanoyl-[acyl carrier protein] dehydratase (COG0764; EC 4.2.1.59): GMET_RS08540 (WP_004514157.1, 137 aa), GMET_RS11865 (WP_004513266.1, 150 aa)
- FabI, Enoyl-[acyl-carrier-protein] reductase (COG0623; EC 1.3.1.9): GMET_RS12845 (WP_004513476.1, 256 aa)
- FabB, 3-oxoacyl-[acyl-carrier-protein] synthase (COG0304; EC 2.3.1.41): GMET_RS08060 (WP_004511462.1, 410 aa), GMET_RS08530 (WP_004514159.1, 401 aa), GMET_RS08535 (WP_004514158.1, 346 aa)
- PaaJ, Acetyl-CoA acetyltransferase (COG0183; EC 2.3.1.9): GMET_RS00725 (WP_004512729.1, 535 aa), GMET_RS07700 (WP_004511538.1, 390 aa), GMET_RS08650 (WP_004513384.1, 391 aa), GMET_RS10385 (WP_004514045.1, 399 aa), GMET_RS10465 (WP_004514591.1, 391 aa), GMET_RS11065 (WP_011365953.1, 402 aa), GMET_RS11145 (WP_238378916.1, 402 aa), GMET_RS11430 (WP_011366024.1, 409 aa), GMET_RS16550 (WP_004512526.1, 391 aa)
- FadB, 3-hydroxyacyl-CoA dehydrogenase (COG1250; EC 1.1.1.35): GMET_RS08640 (WP_004514137.1, 281 aa), GMET_RS10455 (WP_004514031.1, 281 aa), GMET_RS11095 (WP_011365959.1, 290 aa), GMET_RS11435 (WP_081431814.1, 284 aa)
- CaiD, Enoyl-CoA hydratase/carnithine racemase (COG1024; EC 4.2.1.17;EC 4.2.1.149): GMET_RS07675 (WP_004511543.1, 256 aa), GMET_RS07905 (WP_238378998.1, 261 aa), GMET_RS07920 (WP_004511490.1, 262 aa), GMET_RS08635 (WP_004514138.1, 260 aa), GMET_RS10380 (WP_004514046.1, 278 aa), GMET_RS10450 (WP_004514032.1, 260 aa), GMET_RS10530 (WP_004514578.1, 381 aa), GMET_RS10835 (WP_004513055.1, 256 aa), GMET_RS11055 (WP_011365951.1, 257 aa), GMET_RS11060 (WP_011365952.1, 279 aa), GMET_RS11100 (WP_011365960.1, 263 aa), GMET_RS11115 (WP_011365963.1, 265 aa), GMET_RS11140 (WP_011365968.1, 262 aa), GMET_RS11200 (WP_148206080.1, 265 aa), GMET_RS16460 (WP_004512507.1, 270 aa), GMET_RS16495 (WP_011366176.1, 263 aa), GMET_RS16565 (WP_004512529.1, 374 aa)
- CaiA, Acyl-CoA dehydrogenase (COG1960; EC 1.3.99.-): GMET_RS07670 (WP_004511544.1, 410 aa), GMET_RS08605 (WP_004514144.1, 386 aa), GMET_RS08630 (WP_004514139.1, 379 aa), GMET_RS10470 (WP_004514590.1, 392 aa), GMET_RS11070 (WP_011365954.1, 378 aa), GMET_RS11075 (WP_011365955.1, 388 aa), GMET_RS11135 (WP_011365967.1, 615 aa), GMET_RS11440 (WP_011366026.1, 615 aa), GMET_RS16485 (WP_004512512.1, 390 aa), GMET_RS16570 (WP_004512530.1, 380 aa), GMET_RS16575 (WP_004512531.1, 380 aa)
- AcpP, Acyl carrier protein (COG0236): GMET_RS08055 (WP_004511463.1, 77 aa), GMET_RS08105 (WP_004511451.1, 824 aa), GMET_RS08500 (WP_004514165.1, 85 aa), GMET_RS10205 (WP_004512929.1, 78 aa), GMET_RS11790 (WP_004513281.1, 79 aa)
